Lipid IV(A) biosynthesis in Aeromonas salmonicida subsp. pectinolytica 34mel

Class: Glycolipid biosynthesis. Proteins placed by automatic annotation (unreviewed entries).

Sub-pathway: lipid IV(A) from (3R)-3-hydroxytetradecanoyl-[acyl-carrier-protein] and UDP-N-acetyl-alpha-D-glucosamine
Step 1 of 6: acyl-[acyl-carrier-protein]--UDP-N-acetylglucosamine O-acyltransferase (EC 2.3.1.129). Genes: lpxA (Asalp_13420, T0QYE6)
  a (3R)-hydroxyacyl-[ACP] + UDP-N-acetyl-alpha-D-glucosamine = a UDP-3-O-[(3R)-3-hydroxyacyl]-N-acetyl-alpha-D-glucosamine + holo-[ACP] [RHEA:67812]
Step 2 of 6: UDP-3-O-acyl-N-acetylglucosamine deacetylase (EC 3.5.1.108). Genes: lpxC (Asalp_40490, A0A2D1QLR7)
  a UDP-3-O-[(3R)-3-hydroxyacyl]-N-acetyl-alpha-D-glucosamine + H2O = a UDP-3-O-[(3R)-3-hydroxyacyl]-alpha-D-glucosamine + acetate [RHEA:67816]
Step 4 of 6: UDP-2,3-diacylglucosamine diphosphatase (EC 3.6.1.54). Genes: lpxH (Asalp_31210, T0QTD5)
  UDP-2-N,3-O-bis[(3R)-3-hydroxytetradecanoyl]-alpha-D-glucosamine + H2O = 2-N,3-O-bis[(3R)-3-hydroxytetradecanoyl]-alpha-D-glucosaminyl 1-phosphate + UMP + 2 H(+) [RHEA:25213]
Step 6 of 6: tetraacyldisaccharide 4'-kinase (EC 2.7.1.130). Genes: lpxK (Asalp_31530, T0QYS1)
  a lipid A disaccharide + ATP = a lipid IVA + ADP + H(+) [RHEA:67840]
